molybdenum cofactor biosynthesis in Aliivibrio sp.
Subsystem of Aliivibrio_sp__S50_bc45__testmultiplegenomes_RAST_fbamodel_SEED_model (TheMEMOLab/SalmonMicrobialGenomeAtlas_SMGA), a genome-scale metabolic model of Aliivibrio sp.. It holds 6 reactions and 7 genes.
The model file names no subsystems; reactions are grouped by the subsystem or pathway that their identifiers have in BiGG, VMH, KEGG or MetaCyc, so a group may be only a fragment of its pathway.

1. adenylyltransferase and sulfurtransferase MOCS3, EC 2.7.7.80
   PPi + Carboxyadenylated-MPT-synthases → ATP + MPT Synthases  (cytosol_0)
   Genes: Aliivibrio_sp._S50_bc45__testmultiplegenomes.RAST.CDS.2309

2. thiocarboxylated molybdopterin synthase cyclic pyranopterin monophosphate sulfurtransferase, EC 2.8.1.12
   Molybdopterin + 2 MPT Synthases → H2O + 8-amino-2,12,12-trihydroxy-4,4a,5a,6,9,10,11,11a,12,12a-decahydro-[1,3,2]dioxaphosphinino[4',5':5,6]pyrano[3,2-g]pteridine 2-oxide + 2 Thiocarboxylated-MPT-synthases  (cytosol_0)
   Genes: Aliivibrio_sp._S50_bc45__testmultiplegenomes.RAST.CDS.1494

3. rxn45996_c0, EC 4.6.1.17
   H2O + (8S)-3',8-cyclo-7,8-dihydroguanosine 5'-triphosphate ⇌ PPi + 8-amino-2,12,12-trihydroxy-4,4a,5a,6,9,10,11,11a,12,12a-decahydro-[1,3,2]dioxaphosphinino[4',5':5,6]pyrano[3,2-g]pteridine 2-oxide  (cytosol_0)
   Genes: Aliivibrio_sp._S50_bc45__testmultiplegenomes.RAST.CDS.1492

4. rxn45425_c0, EC 4.1.99.22
   S-Adenosyl-L-methionine + GTP + A(H2) ⇌ L-Methionine + H+ + 5'-Deoxyadenosine + an oxidized electron carrier + (8S)-3',8-cyclo-7,8-dihydroguanosine 5'-triphosphate  (cytosol_0)
   Genes: Aliivibrio_sp._S50_bc45__testmultiplegenomes.RAST.CDS.1491

5. ATP:molybdopterin adenylyltransferase, EC 2.7.7.75
   ATP + Molybdopterin ⇌ PPi + 5'-O-{[({[(5aR,8R,9aR)-2-amino-4-oxo-6-sulfanyl-7-sulfido-3,5,5a,8,9a,10-hexahydro-4H-pyrano[3,2-g]pteridin-8-yl]methoxy}phosphinato)oxy]phosphinato}adenosine  (cytosol_0)
   Genes: Aliivibrio_sp._S50_bc45__testmultiplegenomes.RAST.CDS.3055

6. adenylyl molybdopterin molybdate molybdate transferase AMP forming, EC 2.10.1.1
   H+ + Molybdate + 5'-O-{[({[(5aR,8R,9aR)-2-amino-4-oxo-6-sulfanyl-7-sulfido-3,5,5a,8,9a,10-hexahydro-4H-pyrano[3,2-g]pteridin-8-yl]methoxy}phosphinato)oxy]phosphinato}adenosine → H2O + AMP + Mo-molybdopterin  (cytosol_0)
   Genes: Aliivibrio_sp._S50_bc45__testmultiplegenomes.RAST.CDS.2308 or Aliivibrio_sp._S50_bc45__testmultiplegenomes.RAST.CDS.2021

Genes: Aliivibrio_sp._S50_bc45__testmultiplegenomes.RAST.CDS.2309, Aliivibrio_sp._S50_bc45__testmultiplegenomes.RAST.CDS.1491, Aliivibrio_sp._S50_bc45__testmultiplegenomes.RAST.CDS.1492, Aliivibrio_sp._S50_bc45__testmultiplegenomes.RAST.CDS.2308, Aliivibrio_sp._S50_bc45__testmultiplegenomes.RAST.CDS.2021, Aliivibrio_sp._S50_bc45__testmultiplegenomes.RAST.CDS.1494, Aliivibrio_sp._S50_bc45__testmultiplegenomes.RAST.CDS.3055